# Cysteine and methionine metabolism - Pseudomonas fitomaticsae
KEGG pathway pfit00270
Organism: Pseudomonas fitomaticsae (Prokaryotes > Bacteria > other Gammaproteobacteria > Pseudomonas)
The steps and any description are KEGG's general ones. This genome's genes are matched to them by orthology.
Class: Metabolism > Amino acid metabolism

Cysteine and methionine are sulfur-containing amino acids. Cysteine is synthesized from serine through different pathways in different organism groups. In bacteria and plants, cysteine is converted from serine (via acetylserine) by transfer of hydrogen sulfide. In animals, methionine-derived homocysteine is used as sulfur source and its condensation product with serine (cystathionine) is converted to cysteine. Cysteine is metabolized to pyruvate in multiple routes. Methionine is an essential amino acid, which animals cannot synthesize. In bacteria and plants, methionine is synthesized from aspartate. S-Adenosylmethionine (SAM), synthesized from methionine and ATP, is a methyl group donor in many important transfer reactions including DNA methylation for regulation of gene expression. SAM may also be used to regenerate methionine in the methionine salvage pathway.

Methionine salvage pathway (module M00034, complete in this genome)
(1) L-Methionine => S-Adenosyl-L-methionine. Orthophosphate + Diphosphate + S-Adenosyl-L-methionine <=> ATP + L-Methionine + H2O (R00177, EC 2.5.1.6). Catalysed by S-adenosylmethionine synthetase: metK (KJY40_28285).
(2) S-Adenosyl-L-methionine => S-Adenosylmethioninamine. S-Adenosyl-L-methionine + H+ <=> S-Adenosylmethioninamine + CO2 (R00178, EC 4.1.1.50). Catalysed by S-adenosylmethionine decarboxylase: speD (KJY40_27395).
(3) S-Adenosylmethioninamine => 5'-Methylthioadenosine. S-Adenosylmethioninamine + Putrescine <=> 5'-Methylthioadenosine + Spermidine (R01920, EC 2.5.1.16). Catalysed by spermidine synthase: speE (KJY40_10010).
(4) 5'-Methylthioadenosine => 5-Methylthio-D-ribose. Reaction R01401. No gene is listed for this step.
(5) 5-Methylthio-D-ribose => S-Methyl-5-thio-D-ribose 1-phosphate. Reaction R04143. No gene is listed for this step.
* Alternative to steps 4-5: 5'-Methylthioadenosine => S-Methyl-5-thio-D-ribose 1-phosphate. 5'-Methylthioadenosine + Orthophosphate <=> Adenine + S-Methyl-5-thio-D-ribose 1-phosphate (R01402, EC 2.4.2.28). Catalysed by purine-nucleoside/S-methyl-5'-thioadenosine phosphorylase / adenosine deaminase: pgeF (KJY40_25920).
(6) S-Methyl-5-thio-D-ribose 1-phosphate <=> S-Methyl-5-thio-D-ribulose 1-phosphate (R04420, EC 5.3.1.23). Catalysed by methylthioribose-1-phosphate isomerase: mtnA (KJY40_21050).
(7) S-Methyl-5-thio-D-ribulose 1-phosphate => 2,3-Diketo-5-methylthiopentyl-1-phosphate. S-Methyl-5-thio-D-ribulose 1-phosphate <=> 2,3-Diketo-5-methylthiopentyl-1-phosphate + H2O (R07392, EC 4.2.1.109). Catalysed by methylthioribulose-1-phosphate dehydratase: KJY40_09970.
(8) 2,3-Diketo-5-methylthiopentyl-1-phosphate => 2-Hydroxy-3-keto-5-methylthiopentenyl-1-phosphate. Reaction R07393. No gene is listed for this step.
(9) 2-Hydroxy-3-keto-5-methylthiopentenyl-1-phosphate => 1,2-Dihydroxy-5-(methylthio)pent-1-en-3-one. Reaction R07394. No gene is listed for this step.
* Alternative to steps 8-9: 2,3-Diketo-5-methylthiopentyl-1-phosphate => 1,2-Dihydroxy-5-(methylthio)pent-1-en-3-one. 2,3-Diketo-5-methylthiopentyl-1-phosphate + H2O <=> 1,2-Dihydroxy-5-(methylthio)pent-1-en-3-one + Orthophosphate (R07395, EC 3.1.3.77). Catalysed by enolase-phosphatase E1: mtnC (KJY40_09980).
(10) 1,2-Dihydroxy-5-(methylthio)pent-1-en-3-one => 4-Methylthio-2-oxobutanoic acid. 1,2-Dihydroxy-5-(methylthio)pent-1-en-3-one + Oxygen <=> 4-Methylthio-2-oxobutanoic acid + Formate (R07364, EC 1.13.11.54). Catalysed by 1,2-dihydroxy-3-keto-5-methylthiopentene dioxygenase: KJY40_09975.
(11) 4-Methylthio-2-oxobutanoic acid => L-Methionine. 4-Methylthio-2-oxobutanoic acid + L-Glutamate <=> L-Methionine + 2-Oxoglutarate (R07396, EC 2.6.1.57). Catalysed by aromatic-amino-acid transaminase: KJY40_10750.

Cysteine biosynthesis, serine => cysteine (module M00021, complete in this genome)
(1) L-Serine <=> O-Acetyl-L-serine. L-Serine + Acetyl-CoA <=> O-Acetyl-L-serine + CoA (R00586, EC 2.3.1.30). Catalysed by serine O-acetyltransferase: KJY40_02210, cysE (KJY40_24720).
(2) O-Acetyl-L-serine + Hydrogen sulfide => L-Cysteine. O-Acetyl-L-serine + Hydrogen sulfide <=> L-Cysteine + Acetate (R00897, EC 2.5.1.47). Catalysed by cysteine synthase: cysK (KJY40_08235).

Cysteine biosynthesis, homocysteine + serine => cysteine (module M00338, complete in this genome)
(1) L-Serine + L-Homocysteine => L-Cystathionine. L-Serine + L-Homocysteine <=> L-Cystathionine + H2O (R01290, EC 4.2.1.22). Catalysed by cystathionine beta-synthase: KJY40_16975.
(2) L-Cystathionine <=> L-Cysteine. L-Cystathionine + H2O <=> L-Cysteine + Ammonia + 2-Oxobutanoate (R01001, EC 4.4.1.1). Catalysed by cystathionine gamma-lyase: KJY40_16980.

Methionine biosynthesis, aspartate => homoserine => methionine (module M00017, partly present)
(1) L-Aspartate => 4-Phospho-L-aspartate. ATP + L-Aspartate <=> ADP + 4-Phospho-L-aspartate (R00480, EC 2.7.2.4). Catalysed by aspartate kinase: KJY40_22985.
(2) 4-Phospho-L-aspartate => L-Aspartate 4-semialdehyde. L-Aspartate 4-semialdehyde + Orthophosphate + NADP+ <=> 4-Phospho-L-aspartate + NADPH + H+ (R02291, EC 1.2.1.11). Catalysed by aspartate-semialdehyde dehydrogenase: asd (KJY40_10865).
(3) L-Aspartate 4-semialdehyde <=> L-Homoserine. L-Homoserine + NAD+ <=> L-Aspartate 4-semialdehyde + NADH + H+ (R01773, EC 1.1.1.3). Catalysed by homoserine dehydrogenase: KJY40_06275. Alternatively: L-Homoserine + NADP+ <=> L-Aspartate 4-semialdehyde + NADPH + H+ (R01775, EC 1.1.1.3). Catalysed by homoserine dehydrogenase: KJY40_06275.
(4) L-Homoserine <=> O-Succinyl-L-homoserine. Succinyl-CoA + L-Homoserine <=> CoA + O-Succinyl-L-homoserine (R01777, EC 2.3.1.46). Catalysed by homoserine O-acetyltransferase/O-succinyltransferase: KJY40_28555.
(5) O-Succinyl-L-homoserine => L-Cystathionine. Reaction R03260. No gene is listed for this step.
(6) From the product of step 3: L-Homoserine => O-Phospho-L-homoserine. Reaction R01771. No gene is listed for this step.
(7) O-Phospho-L-homoserine => L-Cystathionine. Reaction R13363. No gene is listed for this step.
(8) L-Cystathionine => L-Homocysteine. L-Cystathionine + H2O <=> L-Homocysteine + Ammonia + Pyruvate (R01286, EC 4.4.1.13). Catalysed by cysteine-S-conjugate beta-lyase: KJY40_15185.
(9) L-Homocysteine => L-Methionine. 5-Methyltetrahydrofolate + L-Homocysteine <=> Tetrahydrofolate + L-Methionine (R00946, EC 2.1.1.13). Catalysed by 5-methyltetrahydrofolate--homocysteine methyltransferase: metH (KJY40_16270). Alternatively: 5-Methyltetrahydropteroyltri-L-glutamate + L-Homocysteine <=> Tetrahydropteroyltri-L-glutamate + L-Methionine (R04405, EC 2.1.1.14). Catalysed by 5-methyltetrahydropteroyltriglutamate--homocysteine methyltransferase: metE (KJY40_24345).

Further reactions
* S-Adenosyl-L-homocysteine => L-Homocysteine. S-Adenosyl-L-homocysteine + H2O <=> Adenosine + L-Homocysteine (R00192, EC 3.13.2.1). Catalysed by adenosylhomocysteinase: ahcY (KJY40_28340).
* 5'-Methylthioadenosine => 5'-S-Methyl-5'-thioinosine. 5'-Methylthioadenosine + H2O <=> 5'-S-Methyl-5'-thioinosine + Ammonia (R09660, EC 3.5.4.31). Catalysed by 5-methylthioadenosine/S-adenosylhomocysteine deaminase: KJY40_21055.
* 5'-S-Methyl-5'-thioinosine => S-Methyl-5-thio-D-ribose 1-phosphate. 5'-S-Methyl-5'-thioinosine + Orthophosphate <=> Hypoxanthine + S-Methyl-5-thio-D-ribose 1-phosphate (R09668, EC 2.4.2.44). Catalysed by 5'-methylthioinosine phosphorylase: KJY40_19930.
* 1,2-Dihydroxy-5-(methylthio)pent-1-en-3-one => 3-(Methylthio)propanoate. 1,2-Dihydroxy-5-(methylthio)pent-1-en-3-one + Oxygen <=> 3-(Methylthio)propanoate + Formate + CO (R07363, EC 1.13.11.53). Catalysed by 1,2-dihydroxy-3-keto-5-methylthiopentene dioxygenase: KJY40_09975.
* S-Inosyl-L-homocysteine => S-Adenosyl-L-homocysteine. S-Adenosyl-L-homocysteine + H2O <=> S-Inosyl-L-homocysteine + Ammonia (R00193, EC 3.5.4.28). Catalysed by 5-methylthioadenosine/S-adenosylhomocysteine deaminase: KJY40_21055.
* L-Homoserine => O-Acetyl-L-homoserine. Acetyl-CoA + L-Homoserine <=> CoA + O-Acetyl-L-homoserine (R01776, EC 2.3.1.31). Catalysed by homoserine O-acetyltransferase/O-succinyltransferase: KJY40_28555.
* 2-Oxobutanoate <=> (S)-2-Aminobutanoate. (S)-2-Aminobutanoate + 2-Oxoglutarate <=> 2-Oxobutanoate + L-Glutamate (R10991, EC 2.6.1.42). Catalysed by branched-chain amino acid aminotransferase: KJY40_18065.
* (S)-2-Aminobutanoate => gamma-L-Glutamyl-L-2-aminobutyrate. ATP + L-Glutamate + (S)-2-Aminobutanoate <=> ADP + Orthophosphate + gamma-L-Glutamyl-L-2-aminobutyrate (R10993, EC 6.3.2.2). Catalysed by glutamate---cysteine ligase: gshA (KJY40_02265).
* O-Succinyl-L-homoserine => L-Homocysteine. O-Succinyl-L-homoserine + Hydrogen sulfide <=> L-Homocysteine + Succinate (R01288, EC 2.5.1.-). Catalysed by O-succinylhomoserine sulfhydrylase: KJY40_10915.
* L-Cysteine <=> Pyruvate. L-Cysteine + H2O <=> Hydrogen sulfide + Pyruvate + Ammonia (R00782, EC 4.4.1.1, 4.4.1.13, 4.4.1.28). Catalysed by cystathionine gamma-lyase: KJY40_16980; cysteine-S-conjugate beta-lyase: KJY40_15185; L-cysteine desulfidase: KJY40_07360.
* 3-Sulfino-L-alanine => 3-Sulfinylpyruvate. 3-Sulfino-L-alanine + 2-Oxoglutarate <=> 3-Sulfinylpyruvate + L-Glutamate (R02619, EC 2.6.1.1). Catalysed by aspartate aminotransferase: KJY40_08840.
* Mercaptopyruvate => Pyruvate. Mercaptopyruvate + Thioredoxin <=> Hydrogen sulfide + Pyruvate + Thioredoxin disulfide (R03105, EC 2.8.1.2). Catalysed by thiosulfate/3-mercaptopyruvate sulfurtransferase: KJY40_03550, KJY40_28660.
* L-Cysteine <=> Mercaptopyruvate. L-Cysteine + 2-Oxoglutarate <=> Mercaptopyruvate + Glutamate (R00896, EC 2.6.1.1). Catalysed by aspartate aminotransferase: KJY40_08840.
* L-Cysteate <=> 3-Sulfopyruvate. L-Cysteate + 2-Oxoglutarate <=> 3-Sulfopyruvate + L-Glutamate (R02433, EC 2.6.1.1). Catalysed by aspartate aminotransferase: KJY40_08840.
* D-Cysteine => Pyruvate. D-Cysteine + H2O <=> Hydrogen sulfide + Ammonia + Pyruvate (R01874, EC 4.4.1.15). Catalysed by D-cysteine desulfhydrase: KJY40_02205.
* L-Cystine => Thiocysteine. L-Cystine + H2O <=> Pyruvate + Ammonia + Thiocysteine (R02408, EC 4.4.1.1, 4.4.1.13). Catalysed by cystathionine gamma-lyase: KJY40_16980; cysteine-S-conjugate beta-lyase: KJY40_15185.
* L-Serine => Dehydroalanine. L-Serine <=> Dehydroalanine + H2O (R00590, EC 4.3.1.17). Catalysed by L-serine dehydratase: KJY40_05740, KJY40_23570, KJY40_28080; L-serine/L-threonine ammonia-lyase: KJY40_18215.
* O-Phospho-L-serine <=> 3-Phosphonooxypyruvate. O-Phospho-L-serine + 2-Oxoglutarate <=> 3-Phosphonooxypyruvate + L-Glutamate (R04173, EC 2.6.1.52). Catalysed by phosphoserine aminotransferase: serC (KJY40_21040).
* 3-Phosphonooxypyruvate <=> 3-Phospho-D-glycerate. 3-Phospho-D-glycerate + NAD+ <=> 3-Phosphonooxypyruvate + NADH + H+ (R01513, EC 1.1.1.95). Catalysed by D-3-phosphoglycerate dehydrogenase / 2-oxoglutarate reductase: serA (KJY40_28880).
* O-Phospho-L-serine => L-Cysteine. O-Phospho-L-serine + Hydrogen sulfide <=> L-Cysteine + Orthophosphate (R07274, EC 2.5.1.47). Catalysed by cysteine synthase: cysK.
* O-Acetyl-L-serine => S-Sulfo-L-cysteine. O-Acetyl-L-serine + Thiosulfate <=> S-Sulfo-L-cysteine + Acetate (R03132, EC 2.5.1.144). Catalysed by S-sulfo-L-cysteine synthase (O-acetyl-L-serine-dependent): cysM (KJY40_22715).
* L-Methionine S-oxide => L-Methionine. L-Methionine + Thioredoxin disulfide + H2O <=> L-Methionine S-oxide + Thioredoxin (R02025, EC 1.8.4.14). Catalysed by L-methionine (R)-S-oxide reductase: KJY40_20595.

Modules complete in this genome
* Cysteine biosynthesis, serine => cysteine (M00021)
* Methionine salvage pathway (M00034)
* Cysteine biosynthesis, homocysteine + serine => cysteine (M00338)
